Organism: Physcomitrium patens
Source: MapMan bin assignment (PLAZA 5.0)

Genes assigned to this bin (4):
- LOC112276910 (putative ion channel CASTOR)
- LOC112283644 (putative ion channel POLLUX)
- LOC112287342 (ion channel POLLUX)
- LOC112294807 (putative ion channel POLLUX-like 2)

MapMan bin: External stimuli response > symbiont > symbiosis signalling pathway > calcium cation channel (DMI1/Pollux/Castor)
Identifier: 26.10.1.4
Parent bin: External stimuli response > symbiont > symbiosis signalling pathway
